GDP-L-fucose biosynthesis via de novo pathway in Saprolegnia parasitica CBS 223.65

Class: Nucleotide-sugar biosynthesis. Proteins placed by automatic annotation (unreviewed entries).

Other members. Genes: SPRG_00733 (A0A067CZL3)
